AGORA2 Sphingobium amiense NBRC 102518: Arginine and proline metabolism
Organism: Sphingobium amiense NBRC 102518
18 reactions and 22 genes.

- 5-Deoxyadenosine + H2O → 5-deoxyribose + Adenine in the cytosol. 5-deoxyadenosine nuclosidase, no gene assigned.
- N(2)-acetyl-L-ornithine + 2-Oxoglutarate ⇌ 2-acetamido-5-oxopentanoate + L-glutamate in the cytosol. acetylornithine transaminase (EC 2.6.1.11), encoded by SAM01S_RS01515 or SAM01S_RS15475. MetaNetX MNXR30610.
- ATP + L-glutamate → ADP + L-Glutamate 5-phosphate in the cytosol. glutamate 5-kinase (EC 2.7.2.11), encoded by SAM01S_RS14910. MetaNetX MNXR32778.
- N(2)-acetyl-L-ornithine + L-glutamate ⇌ N-acetyl-L-glutamate(2-) + Ornithine in the cytosol. ornithine transacetylase (EC 2.3.1.35), encoded by SAM01S_RS02200. MetaNetX MNXR32051.
- N-acetyl-L-glutamate(2-) + ATP → N-acetyl-L-gamma-glutamyl phosphate(3-) + ADP in the cytosol. acetylglutamate kinase (EC 2.7.2.8), encoded by SAM01S_RS14870 or SAM01S_RS09855. MetaNetX MNXR382.
- Ornithine → Ammonium + L-proline in the cytosol. ornithine cyclodeaminase (EC 4.3.1.12), encoded by SAM01S_RS00670. MetaNetX MNXR83536.
- NADP+ + L-proline ⇌ 1-Pyrroline-5-carboxylate + 2 H+ + NADPH in the cytosol. L-ProlineNADP+ 5-oxidoreductase (EC 1.5.1.2), encoded by SAM01S_RS06905. MetaNetX MNXR7299.
- 2-Oxoglutarate + O2 + L-proline → trans-4-hydroxy-L-proline + CO2 + Succinate in the cytosol. L-Proline,2-oxoglutarate:oxygen oxidoreductase (4-hydroxylating) (EC 1.14.11.2), encoded by SAM01S_RS17295. MetaNetX MNXR84019.
- trans-4-hydroxy-L-proline + FAD ⇌ L-1-Pyrroline-3-hydroxy-5-carboxylate + FADH2 + H+ in the cytosol. Proline dehydrogenase (trans-4-Hydroxy-L-proline) (EC 1.5.99.8), encoded by SAM01S_RS04210. MetaNetX MNXR85051.
- NAD+ + L-proline → 1-Pyrroline-5-carboxylate + 2 H+ + NADH in the cytosol. L-ProlineNAD+ 5-Oxidoreductase (EC 1.5.1.2, 1.5.99.8), encoded by SAM01S_RS06905. Rhea 14108; KEGG R01248; MetaNetX MNXR102303.
- FAD + L-proline → 1-Pyrroline-5-carboxylate + FADH2 + H+ in the cytosol. Proline Dehydrogenase (EC 1.5.-.-, 1.5.99.8), encoded by SAM01S_RS04210. KEGG R10507; MetaNetX MNXR103187.
- agmatinium(2+) + H2O → N-Carbamoylputrescine + Ammonium in the cytosol. Agmantine deiminase (EC 3.5.3.12), encoded by SAM01S_RS11955. MetaNetX MNXR81576.
- L-arginine + Succinyl-CoA → CoA + H+ + N2-Succinyl-L-arginine in the cytosol. Arginine succinyltransferase (EC 2.3.1.109), encoded by SAM01S_RS05165. MetaNetX MNXR879.
- 2 H2O + 2 H+ + N2-Succinyl-L-arginine → CO2 + 2 Ammonium + N2-Succinyl-L-ornithine in the cytosol. Succinylarginine dihydrolase (EC 2.6.1.69), encoded by SAM01S_RS05170. MetaNetX MNXR84149.
- 2-Oxoglutarate + erythro-4-hydroxy-L-glutamate(1-) → 4-hydroxy-2-oxoglutarate(2-) + L-glutamate in the cytosol. L-Erythro-4-Hydroxyglutamate:2-Oxoglutarate Aminotransferase (EC 2.6.1.1), encoded by SAM01S_RS17260 or SAM01S_RS10840 or SAM01S_RS01960 or SAM01S_RS12555 or SAM01S_RS20275. MetaNetX MNXR33771.
- 4-hydroxy-2-oxoglutarate(2-) ⇌ glyoxylate + Pyruvate in the cytosol. 2-dehydro-3-deoxy-phosphogluconate aldolase (EC 4.1.2.14), encoded by SAM01S_RS05800 and SAM01S_RS05800. MetaNetX MNXR1487.
- 5-Methylthioadenosine + H2O → 5-Methylthio-D-ribose + Adenine in the cytosol. methylthioadenosine nucleosidase (EC 3.2.2.16), encoded by SAM01S_RS15560 and SAM01S_RS15560. MetaNetX MNXR3638.
- H2O + NAD+ + N2-Succinyl-L-glutamate 5-semialdehyde → 2 H+ + NADH + N2-Succinyl-L-glutamate in the cytosol. Succinylglutamic semialdehyde dehydrogenase (EC 1.2.1.71), encoded by SAM01S_RS05945 or SAM01S_RS05915. MetaNetX MNXR4831.